Organism: Janibacter hoylei PVAS-1. Proteins placed by automatic annotation (unreviewed entries).

Sub-pathway: S-adenosyl-L-methionine from L-methionine
Step 1 of 1: methionine adenosyltransferase (EC 2.5.1.6). Genes: metK (CWN80_14450, K1DW89)
  L-methionine + ATP + H2O = S-adenosyl-L-methionine + phosphate + diphosphate [RHEA:21080]

Pathway: S-adenosyl-L-methionine biosynthesis (amino-acid biosynthesis) in Janibacter hoylei PVAS-1.
